Organism: Callithrix jacchus. Proteins placed by automatic annotation (unreviewed entries).

Member: medium-chain acyl-CoA dehydrogenase (EC 1.3.8.7). Genes: RABGGTB (A0A5K1U2Y6)
  hexanoyl-CoA + oxidized [electron-transfer flavoprotein] + H(+) = (2E)-hexenoyl-CoA + reduced [electron-transfer flavoprotein] [RHEA:43464]
  oxidized [electron-transfer flavoprotein] + hexadecanoyl-CoA + H(+) = (2E)-hexadecenoyl-CoA + reduced [electron-transfer flavoprotein] [RHEA:43448]
  tetradecanoyl-CoA + oxidized [electron-transfer flavoprotein] + H(+) = (2E)-tetradecenoyl-CoA + reduced [electron-transfer flavoprotein] [RHEA:47316]
  dodecanoyl-CoA + oxidized [electron-transfer flavoprotein] + H(+) = (2E)-dodecenoyl-CoA + reduced [electron-transfer flavoprotein] [RHEA:47296]
  a medium-chain 2,3-saturated fatty acyl-CoA + oxidized [electron-transfer flavoprotein] + H(+) = a medium-chain (2E)-enoyl-CoA + reduced [electron-transfer flavoprotein] [RHEA:14477]
  pentanoyl-CoA + oxidized [electron-transfer flavoprotein] + H(+) = (2E)-pentenoyl-CoA + reduced [electron-transfer flavoprotein] [RHEA:43456]
  decanoyl-CoA + oxidized [electron-transfer flavoprotein] + H(+) = (2E)-decenoyl-CoA + reduced [electron-transfer flavoprotein] [RHEA:48176]
  octanoyl-CoA + oxidized [electron-transfer flavoprotein] + H(+) = (2E)-octenoyl-CoA + reduced [electron-transfer flavoprotein] [RHEA:48180]
Member: medium-chain acyl-CoA dehydrogenase (EC 1.3.8.7). Genes: RABGGTB (F7EX57), ACADM (U3FV19)
  hexanoyl-CoA + oxidized [electron-transfer flavoprotein] + H(+) = (2E)-hexenoyl-CoA + reduced [electron-transfer flavoprotein] [RHEA:43464]
  tetradecanoyl-CoA + oxidized [electron-transfer flavoprotein] + H(+) = (2E)-tetradecenoyl-CoA + reduced [electron-transfer flavoprotein] [RHEA:47316]
  oxidized [electron-transfer flavoprotein] + hexadecanoyl-CoA + H(+) = (2E)-hexadecenoyl-CoA + reduced [electron-transfer flavoprotein] [RHEA:43448]
  dodecanoyl-CoA + oxidized [electron-transfer flavoprotein] + H(+) = (2E)-dodecenoyl-CoA + reduced [electron-transfer flavoprotein] [RHEA:47296]
  a medium-chain 2,3-saturated fatty acyl-CoA + oxidized [electron-transfer flavoprotein] + H(+) = a medium-chain (2E)-enoyl-CoA + reduced [electron-transfer flavoprotein] [RHEA:14477]
  pentanoyl-CoA + oxidized [electron-transfer flavoprotein] + H(+) = (2E)-pentenoyl-CoA + reduced [electron-transfer flavoprotein] [RHEA:43456]
  decanoyl-CoA + oxidized [electron-transfer flavoprotein] + H(+) = (2E)-decenoyl-CoA + reduced [electron-transfer flavoprotein] [RHEA:48176]
  octanoyl-CoA + oxidized [electron-transfer flavoprotein] + H(+) = (2E)-octenoyl-CoA + reduced [electron-transfer flavoprotein] [RHEA:48180]

Pathway: mitochondrial fatty acid beta-oxidation (lipid metabolism) in Callithrix jacchus.
